One subsystem of EMBL GEMs Lacinutrix venerupis DOK2 8, a genome-scale metabolic model of Lacinutrix venerupis DOK2 8: 28 reactions and 14 genes.
The model file names no subsystems; reactions are grouped by the subsystem or pathway that their identifiers have in BiGG, VMH, KEGG or MetaCyc, so a group may be only a fragment of its pathway.

- Arsenate + 2 Reduced glutathione → Arsenite + Oxidized glutathione + H2O in the cytosol. Arsenate reductase (EC 1.20.4.1), encoded by WP_076733300.1.
- Calcium [cytosol] + Sodium [periplasm] ⇌ Sodium [cytosol] + Calcium [periplasm]. Calcium / sodium antiporter (1:1), encoded by WP_076732219.1.
- H+ [cytosol] + 2 Chloride [periplasm] → 2 Chloride [cytosol] + H+ [periplasm]. Chloride transport out via proton antiport (2:1) (periplasm), encoded by WP_076731871.1.
- Co2+ [cytosol] + H+ [periplasm] → H+ [cytosol] + Co2+ [periplasm]. Cobalt (Co+2) transport out via proton antiport (periplasm), encoded by WP_070235500.1.
- Cu2+ [periplasm] → Cu2+ [cytosol]. Copper transport in via permease (no H+), no gene assigned.
- ATP [cytosol] + H2O [cytosol] + Fe2+ [periplasm] → ADP [cytosol] + Fe2+ [cytosol] + H+ [cytosol] + Phosphate [cytosol]. Iron (II) transport via ABC system (periplasm), encoded by WP_076732042.1.
- ATP [cytosol] + H2O [cytosol] + Fe-enterobactin [periplasm] → ADP [cytosol] + Fe-enterobactin [cytosol] + H+ [cytosol] + Phosphate [cytosol]. Fe-enterobactin transport via ABC system (periplasm) (EC 3.6.3.34), no gene assigned.
- 2 Fe-enterobactin + Reduced riboflavin → 2 Enterochelin + 2 Fe2+ + 2 H+ + Riboflavin in the cytosol. Fe-enterobactin reduction (Fe(III)-unloading), no gene assigned.
- Enterochelin [periplasm] + H+ [periplasm] → H+ [cytosol] + Enterochelin [extracellular space]. Enterochelin transport (secretion periplasm), no gene assigned.
- Reduced riboflavin + 2 Ferrioxamine-G-fe → 2 Fe2+ + 2 H+ + Riboflavin + 2 Ferrioxamine-G in the cytosol. Ferrioxamine Fe III reduction and offloading, no gene assigned.
- ATP [cytosol] + H2O [cytosol] + Magnesium [periplasm] → ADP [cytosol] + H+ [cytosol] + Magnesium [cytosol] + Phosphate [cytosol]. Magnesium (Mg+2) ABC transporter (ubtake, periplasm) (EC 3.6.3.2), encoded by WP_076734346.1.
- Mn2+ [cytosol] + H+ [periplasm] → H+ [cytosol] + Mn2+ [periplasm]. Manganese (Mn+2) transport out via proton antiport (periplasm), encoded by WP_070235500.1.
- 2 Sodium [cytosol] + 3 H+ [periplasm] → 3 H+ [cytosol] + 2 Sodium [periplasm]. Sodium proton antiporter (H:NA is 1.5) (periplasm), encoded by WP_076732205.1.
- Sodium [cytosol] + H+ [periplasm] → H+ [cytosol] + Sodium [periplasm]. Sodium transport out via proton antiport (cytoplasm to periplasm), encoded by WP_076731595.1 or WP_076733065.1.
- Ammonium [periplasm] ⇌ Ammonium [cytosol]. Ammonia reversible transport (periplasm), spontaneous (no gene).
- Nickel [cytosol] + H+ [periplasm] → H+ [cytosol] + Nickel [periplasm]. Nickle (Ni+2) transport out via proton antiport (periplasm), encoded by WP_070235500.1.
- Nitrite [cytosol] + Nitrate [periplasm] → Nitrate [cytosol] + Nitrite [periplasm]. Nitrate transport in via nitrite antiport (periplasm), no gene assigned.
- ATP [cytosol] + H2O [cytosol] + Salmochelin-S4-Fe-III [periplasm] → ADP [cytosol] + H+ [cytosol] + Phosphate [cytosol] + Salmochelin-S4-Fe-III [cytosol]. Salmochelin S4 Fe III transport via ABC system periplasm, no gene assigned.
- Reduced riboflavin + 2 Salmochelin-S4-Fe-III → 2 Fe2+ + 2 H+ + Riboflavin + 2 Salmochelin-S4 in the cytosol. Salmochelin S4 Fe III reduction Fe III unloading, no gene assigned.
- H+ [periplasm] + Salmochelin-S4 [periplasm] → H+ [cytosol] + Salmochelin-S4 [extracellular space]. Salmochelin S4 transport secretion periplasm, no gene assigned.
- H+ [periplasm] + Sulfate [periplasm] → H+ [cytosol] + Sulfate [cytosol]. Sulfate transport in via proton symport (periplasm to cytoplasm), no gene assigned.
- ATP [cytosol] + H2O [cytosol] + Thiosulfate [periplasm] → ADP [cytosol] + H+ [cytosol] + Phosphate [cytosol] + Thiosulfate [cytosol]. Thiosulfate transport via ABC system (periplasm) (EC 3.6.3.25), no gene assigned.
- ATP [cytosol] + H2O [cytosol] + Zinc [cytosol] → ADP [cytosol] + H+ [cytosol] + Phosphate [cytosol] + Zinc [periplasm]. Zinc (Zn+2) ABC transporter, efflux (periplasm) (EC 3.6.3.5), encoded by WP_076733817.1.
- Zinc [cytosol] + H+ [periplasm] → H+ [cytosol] + Zinc [periplasm]. Zinc (Zn+2) transport out via proton antiport (periplasm), encoded by WP_070235500.1.
- Cadmium [cytosol] + H+ [periplasm] → H+ [cytosol] + Cadmium [periplasm]. Cadmium (Cd+2) transport out via proton antiport (periplasm), encoded by WP_070235500.1.
- Cadmium [periplasm] → Cadmium [cytosol]. Cadmium (+2) transport in via permease (no H+), no gene assigned.
- H+ [periplasm] + Potassium [periplasm] → H+ [cytosol] + Potassium [cytosol]. Potassium transport in via proton symport (periplasm), encoded by WP_076733811.1 or WP_076734135.1 or (WP_076734134.1 and WP_076734135.1).
- Potassium [cytosol] + H+ [periplasm] → H+ [cytosol] + Potassium [periplasm]. Potassium transport out via proton antiport (periplasm), encoded by WP_076733065.1 or WP_076733923.1.

Genes: WP_076733300.1, WP_076732219.1, WP_070235500.1, WP_076731871.1, WP_076732042.1, WP_076733811.1, WP_076734135.1, WP_076734134.1, WP_076733065.1, WP_076733923.1, WP_076734346.1, WP_076732205.1, WP_076731595.1, WP_076733817.1

Subsystem: Inorganic Ion Transport and Metabolism